One subsystem of 2742142.6 (emmamglass/ProbioticsAndWomensHealth), a genome-scale metabolic model of Staphylococcus singaporensis: 8 reactions and 9 genes.
The model file names no subsystems; reactions are grouped by the subsystem or pathway that their identifiers have in BiGG, VMH, KEGG or MetaCyc, so a group may be only a fragment of its pathway.
Gene identifiers with a prefix, such as sau:SA2310, appear to be sequence matches in KEGG and can belong to other species.

1. 2,3-dihydroxybenzenesulfonate 2,3-dioxygenase, EC 1.13.11.2
   3-Sulfocatechol + H2O + O2 => 2-Hydroxymuconate + 2 H+ + Sulfite  (cytosol)
   Genes: sau:SA2310 or suh:SAMSHR1132_10360

2. 4-oxalocrotonate tautomerase, EC 5.3.2.-, 5.3.2.6
   2-Hydroxymuconate <=> 4-Oxalocrotonate  (cytosol)
   Genes: suh:SAMSHR1132_12060

3. 3-hydroxypimeloyl-CoA:NAD+ oxidoreductase, EC 1.1.1.259
   3-Hydroxypimelyl-CoA + NAD <=> 3-Ketopimelyl-CoA + NADH + H+  (cytosol)
   Genes: suh:SAMSHR1132_01970

4. dicarboxylate 3oxoacyl-coa thiolase (c7:0), EC 2.3.1.-
   CoA + 3-Ketopimelyl-CoA <=> Glutaryl-CoA + Acetyl-CoA  (cytosol)
   Genes: suh:SAMSHR1132_01960

5. 4-Carboxymethylbut-3-en-4-olide enol-lactonohydrolase, EC 3.1.1.24
   3-oxoadipate-enol-lactone + H2O <=> 3-Oxoadipate + H+  (cytosol)
   Genes: sscu:CEP64_11260 or pgq:FK545_10920

6. 2,3-Dihydroxybenzoate carboxy-lyase, EC 4.1.1.46
   2,3-Dihydroxybenzoate + H+ => CO2 + Catechol  (cytosol)
   Genes: psin:CAK95_14285

7. Catechol:oxygen 2,3-oxidoreductase(decyclizing), EC 1.13.11.2
   Catechol + O2 => 2-Hydroxymuconic semialdehyde + H+  (cytosol)
   Genes: sau:SA2310 or suh:SAMSHR1132_10360

8. 2-Hydroxy-4-oxobutane-1,2,4-tricarboxylate 2,3-hydro-lyase, EC 4.2.1.83
   4-Carboxy-4-hydroxy-2-oxoadipate <=> 4-Oxalomesaconate + H2O  (cytosol)
   Genes: mse:Msed_1056

Subsystem: Benzoate degradation